Organism: Mus musculus
Source: Rat Genome Database disease ontology annotations
Evidence codes: ISO sequence orthology

Genes annotated directly (1):
- Fitm2 (fat storage-inducing transmembrane protein 2): ISO from OMIM; ISO from ClinVar PMID:25741868

Disease: Siddiqi syndrome
A lipid storage disease that is characterized by global developmental delay, early-onset progressive sensorineural hearing impairment, regression of motor skills, dystonia, poor overall growth, and low body mass index and that has material basis in homozygous or compound heterozygous mutation in the FITM2 gene on chromosome 20q13.
Identifier: DOID:0081273
Synonyms: deafness, dystonia, developmental delay, and poor growth; FITM2-RELATED CONDITION; SIDDIS
Parent terms: is a dystonia; is a Growth Disorders; is a Developmental Disabilities; is a Deafness; is a lipid storage disease
